Isoprenoid biosynthesis in Meiothermus ruber DSM 1279

Genome GCF_000024425.1 (Deinococcota); 10 of 18 orthologous groups present.

- GlpA, Glycerol-3-phosphate dehydrogenase (COG0578; EC 1.1.5.3): MRUB_RS14525 (WP_013015135.1, 532 aa)
  a quinone + sn-glycerol 3-phosphate = dihydroxyacetone phosphate + a quinol
- GpsA, Glycerol-3-phosphate dehydrogenase (COG0240; EC 1.1.1.94): MRUB_RS12950 (WP_013014822.1, 340 aa)
  (1) sn-glycerol 3-phosphate + NAD(+) = dihydroxyacetone phosphate + NADH + H(+). (2) sn-glycerol 3-phosphate + NADP(+) = dihydroxyacetone phosphate + NADPH + H(+)
- LldD, Isopentenyl-diphosphate delta-isomerase (COG1304; EC 5.3.3.2): MRUB_RS02005 (WP_013012693.1, 340 aa)
  isopentenyl diphosphate = dimethylallyl diphosphate
- Dxr, 1-deoxy-D-xylulose 5-phosphate reductoisomerase (COG0743; EC 1.1.1.267): MRUB_RS09050 (WP_013014047.1, 375 aa)
  2-C-methyl-D-erythritol 4-phosphate + NADP(+) = 1-deoxy-D-xylulose 5-phosphate + NADPH + H(+)
- IspA, Geranylgeranyl pyrophosphate synthase (COG0142; EC 2.5.1.10): MRUB_RS00055 (WP_013012312.1, 336 aa), MRUB_RS01975 (WP_013012688.1, 319 aa)
  isopentenyl diphosphate + (2E)-geranyl diphosphate = (2E,6E)-farnesyl diphosphate + diphosphate
- IspD, 2-C-methyl-D-erythritol 4-phosphate cytidylyltransferase (COG1211; EC 2.7.7.60): MRUB_RS02300 (WP_013012749.1, 210 aa)
  2-C-methyl-D-erythritol 4-phosphate + CTP + H(+) = 4-CDP-2-C-methyl-D-erythritol + diphosphate
- IspE, 4-diphosphocytidyl-2-C-methyl-D-erythritol 2-phosphate synthase (COG1947; EC 2.7.1.148): MRUB_RS02305 (WP_013012750.1, 275 aa)
  4-CDP-2-C-methyl-D-erythritol + ATP = 4-CDP-2-C-methyl-D-erythritol 2-phosphate + ADP + H(+)
- IspF, 2-C-methyl-D-erythritol 2,4-cyclodiphosphate synthase (COG0245; EC 4.6.1.12): MRUB_RS11425 (WP_036198666.1, 161 aa)
  4-CDP-2-C-methyl-D-erythritol 2-phosphate = 2-C-methyl-D-erythritol 2,4-cyclic diphosphate + CMP
- IspG, 4-hydroxy-3-methylbut-2-enyl diphosphate synthase IspG/GcpE (COG0821; EC 1.17.7.1;EC 1.17.7.3): MRUB_RS11345 (WP_013014502.1, 407 aa)
  (2E)-4-hydroxy-3-methylbut-2-enyl diphosphate + 2 oxidized [2Fe-2S]-[ferredoxin] + H2O = 2-C-methyl-D-erythritol 2,4-cyclic diphosphate + 2 reduced [2Fe-2S]-[ferredoxin] + H(+); (2E)-4-hydroxy-3-methylbut-2-enyl diphosphate + oxidized [flavodoxin] + H2O + 2 H(+) = 2-C-methyl-D-erythritol 2,4-cyclic diphosphate + reduced [flavodoxin]
- IspH, 4-Hydroxy-3-methylbut-2-enyl diphosphate reductase IspH (COG0761; EC 1.17.7.4): MRUB_RS10525 (WP_013014337.1, 342 aa)
  (1) isopentenyl diphosphate + 2 oxidized [2Fe-2S]-[ferredoxin] + H2O = (2E)-4-hydroxy-3-methylbut-2-enyl diphosphate + 2 reduced [2Fe-2S]-[ferredoxin] + 2 H(+). (2) dimethylallyl diphosphate + 2 oxidized [2Fe-2S]-[ferredoxin] + H2O = (2E)-4-hydroxy-3-methylbut-2-enyl diphosphate + 2 reduced [2Fe-2S]-[ferredoxin] + 2 H(+)
Not found in this genome: DAK1 (COG2376), GldA (COG0371), PksG (COG3425), HMG1 (COG1257), ERG12 (COG1577), ERG8 (COG3890), MVD1 (COG3407), Idi (COG1443)
